Zymoseptoria_brevis_gca_000966595.ASM96659v1-M-810.5470989025537 (icakin/zt-temperature-prothioconazole): Starch and sucrose metabolism
Organism: Zymoseptoria brevis
5 reactions and 4 genes.
The model file names no subsystems; reactions are grouped by the subsystem or pathway that their identifiers have in BiGG, VMH, KEGG or MetaCyc, so a group may be only a fragment of its pathway.

1. UDPglucose:D-glucose-6-phosphate 1-D-glucosyltransferase (2.4.1.15) (UF01101_C)
   alpha-D-glucose 6-phosphate(2-) + UDP-D-glucose(2-) → H+ + alpha,alpha-trehalose 6-phosphate(2-) + UDP(3-)  (cytosol)
   Genes: KJX93404

2. Trehalose-6-phosphate phosphohydrolase (3.1.3.12) (UF01620_C)
   H2O + alpha,alpha-trehalose 6-phosphate(2-) → phosphate + alpha,alpha-trehalose  (cytosol)
   Genes: KJX93404

3. alpha.alpha-trehalose glucohydrolase (3.2.1.28) (UF01728_C)
   H2O + alpha,alpha-trehalose → 2 alpha-D-glucose  (cytosol)
   Genes: KJY01789

4. UDPglucose:1.3-D-glucan 3-D-glucosyltransferase (2.4.1.34) (UF01108_C)
   UDP-D-glucose(2-) → (1->3)-beta-D-glucan + H+ + UDP(3-)  (cytosol)
   Genes: KJX93391

5. 1.3-D-Glucan glucanohydrolase (3.2.1.58) (UF01734_C)
   (1->3)-beta-D-glucan + H2O → alpha-D-glucose  (cytosol)
   Genes: KJY00663